A KEGG organism pathway
Organism: Sphingobacterium bambusae (Prokaryotes > Bacteria > Bacteroidota > Sphingobacterium)
Genes are placed on KEGG's reference pathway by orthology. The organism may not use every step.
Only part of this genome's gene assignments is listed here.

Reactions
  sn-Glycerol 3-phosphate => CDP-glycerol. CTP + sn-Glycerol 3-phosphate <=> Diphosphate + CDP-glycerol (R00856, EC 2.7.7.39). Catalysed by glycerol-3-phosphate cytidylyltransferase: SCB77_13130.
  sn-Glycerol 3-phosphate => 1-Acyl-sn-glycerol 3-phosphate. Acyl phosphate + sn-Glycerol 3-phosphate <=> 1-Acyl-sn-glycerol 3-phosphate + Orthophosphate (R12241, EC 2.3.1.275). Catalysed by acyl phosphate:glycerol-3-phosphate acyltransferase: plsY (SCB77_17605).
  Phosphatidylglycerol => Cardiolipin. 2 Phosphatidylglycerol <=> Cardiolipin + Glycerol (R07390, EC 2.7.8.-). Catalysed by cardiolipin synthase A/B: cls (SCB77_05935).

This pathway is Glycerophospholipid metabolism - Sphingobacterium bambusae.
KEGG pathway sbam00564
Class: Metabolism > Lipid metabolism
